L-tryptophan degradation via kynurenine pathway in Rhodococcus maanshanensis

Class: Amino-acid degradation. Proteins placed by automatic annotation (unreviewed entries).

Sub-pathway: L-kynurenine from L-tryptophan
Step 1 of 2: tryptophan 2,3-dioxygenase (EC 1.13.11.11). Genes: kynA (SAMN05444583_11889, A0A1H7UKA1)
  L-tryptophan + O2 = N-formyl-L-kynurenine [RHEA:24536]
